A KEGG organism pathway
Organism: Amphritea japonica (Prokaryotes > Bacteria > other Gammaproteobacteria > Amphritea)
Projected from a reference pathway through KEGG orthologs, so not all of it need apply to this organism.

## Reaction sequence 1
Step 1: GTP => 2,5-Diamino-6-(5-phospho-D-ribosylamino)pyrimidin-4(3H)-one. GTP + 4 H2O <=> Formate + 2,5-Diamino-6-(5-phospho-D-ribosylamino)pyrimidin-4(3H)-one + 2 Orthophosphate (R00425, EC 3.5.4.25). Catalysed by GTP cyclohydrolase II: ribA (AMJAP_0326); 3,4-dihydroxy 2-butanone 4-phosphate synthase / GTP cyclohydrolase II: ribBA (AMJAP_0318).
Step 2: 2,5-Diamino-6-(5-phospho-D-ribosylamino)pyrimidin-4(3H)-one => 5-Amino-6-(5'-phosphoribosylamino)uracil. 2,5-Diamino-6-(5-phospho-D-ribosylamino)pyrimidin-4(3H)-one + H2O <=> 5-Amino-6-(5'-phosphoribosylamino)uracil + Ammonia (R03459, EC 3.5.4.26). Catalysed by diaminohydroxyphosphoribosylaminopyrimidine deaminase / 5-amino-6-(5-phosphoribosylamino)uracil reductase: ribD (AMJAP_0316).
Step 3: 5-Amino-6-(5'-phosphoribosylamino)uracil => 5-Amino-6-(5'-phospho-D-ribitylamino)uracil. 5-Amino-6-(5'-phospho-D-ribitylamino)uracil + NADP+ <=> 5-Amino-6-(5'-phosphoribosylamino)uracil + NADPH + H+ (R03458, EC 1.1.1.193). Catalysed by diaminohydroxyphosphoribosylaminopyrimidine deaminase / 5-amino-6-(5-phosphoribosylamino)uracil reductase: ribD.
Step 4: 5-Amino-6-(5'-phospho-D-ribitylamino)uracil => 5-Amino-6-(1-D-ribitylamino)uracil. 5-Amino-6-(5'-phospho-D-ribitylamino)uracil + H2O <=> 5-Amino-6-(1-D-ribitylamino)uracil + Orthophosphate (R07280, EC 3.1.3.104). Catalysed by FMN hydrolase / 5-amino-6-(5-phospho-D-ribitylamino)uracil phosphatase: AMJAP_0222.
Step 5: New starting compound: D-Ribulose 5-phosphate => L-3,4-Dihydroxybutan-2-one 4-phosphate. D-Ribulose 5-phosphate <=> L-3,4-Dihydroxybutan-2-one 4-phosphate + Formate (R07281, EC 4.1.99.12). Catalysed by 3,4-dihydroxy 2-butanone 4-phosphate synthase / GTP cyclohydrolase II: ribBA.
Step 6: 5-Amino-6-(1-D-ribitylamino)uracil + L-3,4-Dihydroxybutan-2-one 4-phosphate => 6,7-Dimethyl-8-(D-ribityl)lumazine. 5-Amino-6-(1-D-ribitylamino)uracil + L-3,4-Dihydroxybutan-2-one 4-phosphate <=> 6,7-Dimethyl-8-(D-ribityl)lumazine + 2 H2O + Orthophosphate (R04457, EC 2.5.1.78). Catalysed by 6,7-dimethyl-8-ribityllumazine synthase: ribH (AMJAP_0319).
Step 7: 6,7-Dimethyl-8-(D-ribityl)lumazine => Riboflavin. 2 6,7-Dimethyl-8-(D-ribityl)lumazine <=> Riboflavin + 5-Amino-6-(1-D-ribitylamino)uracil (R00066, EC 2.5.1.9). Catalysed by riboflavin synthase: AMJAP_0317, AMJAP_1369.
Step 8: Riboflavin => FMN. ATP + Riboflavin <=> ADP + FMN (R00549, EC 2.7.1.26). Catalysed by riboflavin kinase / FMN adenylyltransferase: ribF (AMJAP_3153).
Step 9: FMN => FAD. ATP + FMN <=> Diphosphate + FAD (R00161, EC 2.7.7.2). Catalysed by riboflavin kinase / FMN adenylyltransferase: ribF.

## Further reactions
FMN => Riboflavin. FMN + H2O <=> Riboflavin + Orthophosphate (R00548, EC 3.1.3.102). Catalysed by FMN hydrolase / 5-amino-6-(5-phospho-D-ribitylamino)uracil phosphatase: AMJAP_0222.
FMN => Reduced FMN. Reduced FMN + NAD+ <=> FMN + NADH + H+ (R05705, EC 1.5.1.36). Catalysed by 4-hydroxyphenylacetate 3-hydroxylase, reductase component: AMJAP_1777.
Dimethylallyl phosphate + Reduced FMN => Prenylated FMNH2. Dimethylallyl phosphate + Reduced FMN <=> Prenylated FMNH2 + Orthophosphate (R11225, EC 2.5.1.129). Catalysed by flavin prenyltransferase: ubiX (AMJAP_2723).
Riboflavin => Reduced riboflavin. Reduced riboflavin + NAD+ <=> Riboflavin + NADH + H+ (R09750, EC 1.5.1.36). Catalysed by 4-hydroxyphenylacetate 3-hydroxylase, reductase component: AMJAP_1777.
FAD => FADH2. FADH2 + NAD+ <=> FAD + NADH + H+ (R09748, EC 1.5.1.36). Catalysed by 4-hydroxyphenylacetate 3-hydroxylase, reductase component: AMJAP_1777.
Dimethylallyl diphosphate => Dimethylallyl phosphate. Dimethylallyl diphosphate + H2O <=> Dimethylallyl phosphate + Orthophosphate (R12896, EC 3.6.1.-). Catalysed by ADP-ribose diphosphatase: nudF (AMJAP_0402), AMJAP_3219.

This pathway is Riboflavin metabolism - Amphritea japonica.
KEGG pathway ajp00740
Class: Metabolism > Metabolism of cofactors and vitamins

## Modules complete in this genome
Riboflavin biosynthesis, plants and bacteria, GTP => riboflavin/FMN/FAD (M00125)
